Organism: [Mycoplasma] phocae. Proteins placed by automatic annotation (unreviewed entries).

Other members. Genes: efp (DA803_01425, A0A2Z5IPY6)

Pathway: polypeptide chain elongation (protein biosynthesis) in [Mycoplasma] phocae.
